Organism: Sphingomonas turrisvirgatae. Proteins placed by automatic annotation (unreviewed entries).

Sub-pathway: L-kynurenine from L-tryptophan
Step 1 of 2: tryptophan 2,3-dioxygenase (EC 1.13.11.11). Genes: kynA (BFL28_18540, A0A1E3LVZ8)
  L-tryptophan + O2 = N-formyl-L-kynurenine [RHEA:24536]

Pathway: L-tryptophan degradation via kynurenine pathway (amino-acid degradation) in Sphingomonas turrisvirgatae.
